# Chromatin organisation > DNA methylation > RNA-directed DNA methylation (RdDM) pathway > siRNA-integrating factor (AGO)

Organism: Beta vulgaris subsp. vulgaris
Source: MapMan bin assignment (MapMan store resource 534)

Genes assigned to this bin (4):
- bv9_204290_mdwz
- bv9_207010_feqc
- bv4_096180_ymep
- bv3_064470_rqkm

Identifier: 12.5.1.13
Parent bin: Chromatin organisation > DNA methylation > RNA-directed DNA methylation (RdDM) pathway
